# Lipoic acid metabolism - Hyphomonas neptunium
KEGG pathway hne00785
Organism: Hyphomonas neptunium (Prokaryotes > Bacteria > Alphaproteobacteria > Hyphomonas)
The steps and any description are KEGG's general ones. This genome's genes are matched to them by orthology.
Class: Metabolism > Metabolism of cofactors and vitamins

## Pyruvate oxidation, pyruvate => acetyl-CoA (module M00307, complete in this genome)
(1) Pyruvate + Thiamin diphosphate => 2-(alpha-Hydroxyethyl)thiamine diphosphate. Pyruvate + Thiamin diphosphate <=> 2-(alpha-Hydroxyethyl)thiamine diphosphate + CO2 (R00014, EC 1.2.4.1). Catalysed by pyruvate dehydrogenase E1 component subunit alpha: pdhA (HNE_1977); pyruvate dehydrogenase E1 component subunit beta: pdhB (HNE_1976); pyruvate dehydrogenase E1 component: HNE_2995.
(2) 2-(alpha-Hydroxyethyl)thiamine diphosphate + Enzyme N6-(lipoyl)lysine <=> [Dihydrolipoyllysine-residue acetyltransferase] S-acetyldihydrolipoyllysine + Thiamin diphosphate (R03270, EC 1.2.4.1). Catalysed by pyruvate dehydrogenase E1 component subunit alpha: pdhA; pyruvate dehydrogenase E1 component subunit beta: pdhB; pyruvate dehydrogenase E1 component: HNE_2995.
(3) [Dihydrolipoyllysine-residue acetyltransferase] S-acetyldihydrolipoyllysine => Acetyl-CoA + Enzyme N6-(dihydrolipoyl)lysine. Acetyl-CoA + Enzyme N6-(dihydrolipoyl)lysine <=> CoA + [Dihydrolipoyllysine-residue acetyltransferase] S-acetyldihydrolipoyllysine (R02569, EC 2.3.1.12). Catalysed by pyruvate dehydrogenase E2 component (dihydrolipoyllysine-residue acetyltransferase): pdhC (HNE_1975).
Alternative to steps 1-3: Pyruvate => Acetyl-CoA. Pyruvate + CoA + NAD+ <=> Acetyl-CoA + CO2 + NADH + H+ (R00209, EC 1.2.1.104). Catalysed by pyruvate dehydrogenase E1 component subunit alpha: pdhA; pyruvate dehydrogenase E1 component subunit beta: pdhB; pyruvate dehydrogenase E1 component: HNE_2995; dihydrolipoyl dehydrogenase: lpdA1 (HNE_1974), lpdA2 (HNE_3262); pyruvate dehydrogenase E2 component (dihydrolipoyllysine-residue acetyltransferase): pdhC.
(4) Enzyme N6-(dihydrolipoyl)lysine <=> Enzyme N6-(lipoyl)lysine. Enzyme N6-(dihydrolipoyl)lysine + NAD+ <=> Enzyme N6-(lipoyl)lysine + NADH + H+ (R07618, EC 1.8.1.4). Catalysed by dihydrolipoyl dehydrogenase: lpdA1, lpdA2.

## Lipoic acid biosynthesis, plants and bacteria, octanoyl-ACP => dihydrolipoyl-E2/H (module M00881, complete in this genome)
(1) Octanoyl-[acp] => [Lipoyl-carrier protein E2]-N6-octanoyl-L-lysine. Octanoyl-[acp] + Lipoyl-carrier protein E2 <=> [Lipoyl-carrier protein E2]-N6-octanoyl-L-lysine + Acyl-carrier protein (R12427, EC 2.3.1.181). Catalysed by lipoyl(octanoyl) transferase: lipB (HNE_1062).
(2) [Lipoyl-carrier protein E2]-N6-octanoyl-L-lysine => Enzyme N6-(dihydrolipoyl)lysine. [Lipoyl-carrier protein E2]-N6-octanoyl-L-lysine + [Fe-S] cluster scaffold protein carrying a [4Fe-4S]2+ cluster + 2 S-Adenosyl-L-methionine + 2 Reduced [2Fe-2S] ferredoxin + 8 H+ <=> Enzyme N6-(dihydrolipoyl)lysine + [Fe-S] cluster scaffold protein + 2 Hydrogen sulfide + 4 Fe2+ + 2 L-Methionine + 2 5'-Deoxyadenosine + 2 Oxidized [2Fe-2S] ferredoxin (R12423, EC 2.8.1.8). Catalysed by lipoyl synthase: lipA (HNE_2021).
(3) From the substrate of step 1: Octanoyl-[acp] => [Glycine cleavage system H]-N6-octanoyl-L-lysine. Octanoyl-[acp] + Glycine cleavage system H <=> [Glycine cleavage system H]-N6-octanoyl-L-lysine + Acyl-carrier protein (R12428, EC 2.3.1.181). Catalysed by lipoyl(octanoyl) transferase: lipB.
(4) [Glycine cleavage system H]-N6-octanoyl-L-lysine => Dihydrolipoylprotein. [Glycine cleavage system H]-N6-octanoyl-L-lysine + [Fe-S] cluster scaffold protein carrying a [4Fe-4S]2+ cluster + 2 S-Adenosyl-L-methionine + 2 Reduced [2Fe-2S] ferredoxin + 8 H+ <=> Dihydrolipoylprotein + [Fe-S] cluster scaffold protein + 2 Hydrogen sulfide + 4 Fe2+ + 2 L-Methionine + 2 5'-Deoxyadenosine + 2 Oxidized [2Fe-2S] ferredoxin (R12424, EC 2.8.1.8). Catalysed by lipoyl synthase: lipA.

## Glycine cleavage system (module M00621, complete in this genome)
(1) Glycine + Lipoylprotein <=> [Protein]-S8-aminomethyldihydrolipoyllysine + CO2 (R03425, EC 1.4.4.2). Catalysed by glycine cleavage system P protein (glycine dehydrogenase) subunit 1: HNE_2721; glycine cleavage system P protein (glycine dehydrogenase) subunit 2: HNE_2722.
(2) [Protein]-S8-aminomethyldihydrolipoyllysine + Tetrahydrofolate <=> Dihydrolipoylprotein + 5,10-Methylenetetrahydrofolate + Ammonia (R04125, EC 2.1.2.10). Catalysed by glycine cleavage system T protein (aminomethyltransferase): gcvT (HNE_2719).
(3) Dihydrolipoylprotein <=> Lipoylprotein. Dihydrolipoylprotein + NAD+ <=> Lipoylprotein + NADH + H+ (R03815, EC 1.8.1.4). Catalysed by dihydrolipoyl dehydrogenase: lpdA1, lpdA2.
(4) From the substrate of step 2: Glycine + Tetrahydrofolate => Ammonia + 5,10-Methylenetetrahydrofolate. Glycine + Tetrahydrofolate + NAD+ <=> 5,10-Methylenetetrahydrofolate + Ammonia + CO2 + NADH + H+ (R01221, EC 1.4.1.27). Catalysed by glycine cleavage system P protein (glycine dehydrogenase) subunit 1: HNE_2721; glycine cleavage system P protein (glycine dehydrogenase) subunit 2: HNE_2722; dihydrolipoyl dehydrogenase: lpdA1, lpdA2; glycine cleavage system T protein (aminomethyltransferase): gcvT; glycine cleavage system H protein: gcvH (HNE_2720).

## Further reactions
2-Oxoglutarate + Thiamin diphosphate => 3-Carboxy-1-hydroxypropyl-ThPP. 2-Oxoglutarate + Thiamin diphosphate <=> 3-Carboxy-1-hydroxypropyl-ThPP + CO2 (R00621, EC 1.2.4.2). Catalysed by 2-oxoglutarate dehydrogenase E1 component: sucA (HNE_0312).
3-Carboxy-1-hydroxypropyl-ThPP + Enzyme N6-(lipoyl)lysine <=> [Dihydrolipoyllysine-residue succinyltransferase] S-succinyldihydrolipoyllysine + Thiamin diphosphate (R03316, EC 1.2.4.2). Catalysed by 2-oxoglutarate dehydrogenase E1 component: sucA.
[Dihydrolipoyllysine-residue succinyltransferase] S-glutaryldihydrolipoyllysine => Enzyme N6-(dihydrolipoyl)lysine + Glutaryl-CoA. Glutaryl-CoA + Enzyme N6-(dihydrolipoyl)lysine <=> CoA + [Dihydrolipoyllysine-residue succinyltransferase] S-glutaryldihydrolipoyllysine (R02571, EC 2.3.1.61). Catalysed by 2-oxoglutarate dehydrogenase E2 component (dihydrolipoamide succinyltransferase): sucB (HNE_0313).
[Dihydrolipoyllysine-residue succinyltransferase] S-succinyldihydrolipoyllysine => Succinyl-CoA + Enzyme N6-(dihydrolipoyl)lysine. Succinyl-CoA + Enzyme N6-(dihydrolipoyl)lysine <=> CoA + [Dihydrolipoyllysine-residue succinyltransferase] S-succinyldihydrolipoyllysine (R02570, EC 2.3.1.61). Catalysed by 2-oxoglutarate dehydrogenase E2 component (dihydrolipoamide succinyltransferase): sucB.

## Modules complete in this genome
Glycine cleavage system (M00621)
Pyruvate oxidation, pyruvate => acetyl-CoA (M00307)
Lipoic acid biosynthesis, plants and bacteria, octanoyl-ACP => dihydrolipoyl-E2/H (M00881)
